TRNA-queuosine biosynthesis in Bacteroides helcogenes P 36-108

Class: tRNA modification. Proteins placed by automatic annotation (unreviewed entries).

Member: preQ1 synthase (EC 1.7.1.13). Genes: queF (Bache_1839, E6SP47)
  7-aminomethyl-7-carbaguanine + 2 NADP(+) = 7-cyano-7-carbaguanine + 2 NADPH + 3 H(+) [RHEA:13409]
Member: tRNA-guanosine(34) preQ1 transglycosylase (EC 2.4.2.29). Genes: tgt (Bache_2323, E6STP4)
  7-aminomethyl-7-carbaguanine + guanosine(34) in tRNA = 7-aminomethyl-7-carbaguanosine(34) in tRNA + guanine [RHEA:24104]
Member: S-adenosylmethionine:tRNA ribosyltransferase-isomerase (EC 2.4.99.17). Genes: queA (Bache_0751, E6SNV5), queA (Bache_0039, E6SR65)
  7-aminomethyl-7-carbaguanosine(34) in tRNA + S-adenosyl-L-methionine = epoxyqueuosine(34) in tRNA + adenine + L-methionine + 2 H(+) [RHEA:32155]
Member: epoxyqueuosine reductase (EC 1.17.99.6). Genes: queH (Bache_0613, E6SWP0)
  epoxyqueuosine(34) in tRNA + AH2 = queuosine(34) in tRNA + A + H2O [RHEA:32159]
